Nucleotide metabolism > deoxynucleotides > biosynthesis > ribonucleoside-diphosphate reductase heterodimer > small subunit
Lupinus albus, MapMan bin assignment (PLAZA 5.0)

Identifier: 6.3.1.1.2
Parent bin: Nucleotide metabolism > deoxynucleotides > biosynthesis > ribonucleoside-diphosphate reductase heterodimer

Genes assigned to this bin (3):
- Lalb_Chr04g0252241
- Lalb_Chr07g0177361
- Lalb_Chr10g0103341
